Organism: Oryza brachyantha
Source: MapMan bin assignment (PLAZA 5.0)

Genes assigned to this bin (4):
LOC102699448 LOC102701266 LOC102704508 OB05G28280

MapMan bin: DNA damage response > homologous recombination repair (HR) > BRCA1-BARD1 DNA-damage response heterodimer > component BRCA1/BARD1
Identifier: 14.3.1.1
Parent bin: DNA damage response > homologous recombination repair (HR) > BRCA1-BARD1 DNA-damage response heterodimer
